Protein lipoylation via endogenous pathway in Pseudotabrizicola alkalilacus

Class: Protein modification. Proteins placed by automatic annotation (unreviewed entries).

Sub-pathway: protein N(6)-(lipoyl)lysine from octanoyl-[acyl-carrier-protein]
Step 1 of 2: lipoyl(octanoyl) transferase (EC 2.3.1.181). Genes: lipB (D1012_18685, A0A411YXJ8)
  octanoyl-[ACP] + L-lysyl-[protein] = N(6)-octanoyl-L-lysyl-[protein] + holo-[ACP] + H(+) [RHEA:17665]
Step 2 of 2: lipoyl synthase (EC 2.8.1.8). Genes: lipA (D1012_07020, A0A411Z3K1)
  [[Fe-S] cluster scaffold protein carrying a second [4Fe-4S](2+) cluster] + N(6)-octanoyl-L-lysyl-[protein] + 2 oxidized [2Fe-2S]-[ferredoxin] + 2 S-adenosyl-L-methionine + 4 H(+) = [[Fe-S] cluster scaffold protein] + N(6)-[(R)-dihydrolipoyl]-L-lysyl-[protein] + 4 Fe(3+) + 2 hydrogen sulfide + 2 5'-deoxyadenosine + 2 L-methionine + 2 reduced [2Fe-2S]-[ferredoxin] [RHEA:16585]
